Tyrosine metabolism in Escherichia coli ERR2221222
Subsystem of AGORA2 Escherichia coli ERR2221222, a genome-scale metabolic model of Escherichia coli ERR2221222, version 2.01. It holds 4 reactions and 5 genes.

reaction | equation | compartment | EC | gene rule | PMID
prephenate dehydrogenase | NAD+ + Prephenate -> 3-(4-hydroxyphenyl)pyruvate + CO2 + NADH | cytosol | 1.3.1.12 | ERR2221222.contigs.RAST.CDS.771 | -
4-Hydroxyphenylpyruvate:Oxygen Oxidoreductase | 3-(4-hydroxyphenyl)pyruvate + O2 -> CO2 + homogentisate | cytosol | 1.13.11.27 | ERR2221222.contigs.RAST.CDS.2823 | -
Tyrosine Transaminase | 2-Oxoglutarate + L-tyrosine <-> 3-(4-hydroxyphenyl)pyruvate + L-glutamate | cytosol | 2.6.1.1, 2.6.1.5, 2.6.1.57, 2.6.1.9 | ERR2221222.contigs.RAST.CDS.4865 or ERR2221222.contigs.RAST.CDS.2646 or (ERR2221222.contigs.RAST.CDS.1140 and unknown gene) | -
PrephenateNADP+ oxidoreductase(decarboxylating) | NADP+ + Prephenate -> 3-(4-hydroxyphenyl)pyruvate + CO2 + NADPH | cytosol | 1.3.1.13 | ERR2221222.contigs.RAST.CDS.771 | -